Organism: Dianthus caryophyllus
Source: CarnationCyc enzyme list, placed on PMN pathways by enzyme name (computationally predicted pathway/genome database)

Reactions in order:
1. quercetin + 3'-phosphoadenylyl-sulfate => H+ + adenosine 3',5'-bisphosphate + quercetin 3-sulfate (EC 2.8.2.25)
   enzyme: quercetin 3-sulfotransferase, encoded by DCA3873, DCA48883
2. quercetin 3-sulfate + 3'-phosphoadenylyl-sulfate => adenosine 3',5'-bisphosphate + H+ + quercetin-3,3'-bissulfate (EC 2.8.2.26)
   no enzyme is linked to this step in the database
3. quercetin-3,3'-bissulfate + 3'-phosphoadenylyl-sulfate => adenosine 3',5'-bisphosphate + quercetin 3,3',7-trissulfate (EC 2.8.2.28)
   no enzyme is linked to this step in the database
4. quercetin 3,3',7-trissulfate + 3'-phosphoadenylyl-sulfate => adenosine 3',5'-bisphosphate + H+ + quercetin 3, 3', 4', 7-tetrasulfate
   no enzyme is linked to this step in the database
5. quercetin 3-sulfate + 3'-phosphoadenylyl-sulfate => adenosine 3',5'-bisphosphate + H+ + quercetin-3,4'-bissulfate (EC 2.8.2.27)
   enzyme: quercetin 3-sulfate 4'-sulfotransferase, encoded by DCA60939
   follows step 1
6. quercetin-3,4'-bissulfate + 3'-phosphoadenylyl-sulfate => adenosine 3',5'-bisphosphate + quercetin 3, 4', 7-trisulfate
   no enzyme is linked to this step in the database
7. quercetin 3, 4', 7-trisulfate + 3'-phosphoadenylyl-sulfate => adenosine 3',5'-bisphosphate + H+ + quercetin 3, 3', 4', 7-tetrasulfate
   no enzyme is linked to this step in the database
8. S-adenosyl-L-methionine + quercetin => H+ + isorhamnetin + S-adenosyl-L-homocysteine (EC 2.1.1.42)
   enzyme: quercetin 3'-O-methyltransferase, encoded by DCA17070
9. isorhamnetin + 3'-phosphoadenylyl-sulfate => adenosine 3',5'-bisphosphate + H+ + isorhamnetin 3-sulfate
   no enzyme is linked to this step in the database
10. isorhamnetin 3-sulfate + 3'-phosphoadenylyl-sulfate => H+ + adenosine 3',5'-bisphosphate + isorhamnetin 3, 4'-bisulfate
   no enzyme is linked to this step in the database

Genes (4): DCA3873, DCA48883, DCA60939, DCA17070

This is the pathway quercetin sulfate biosynthesis

Identifier: PWY-6199
Synonyms: quercetin sulphate biosynthesis
Pathway class: Flavonol Biosynthesis
Linked pathways: quercetin -> flavonol biosynthesis -> quercetin glycoside biosynthesis (Arabidopsis) -> methylquercetin biosynthesis
Evidence in the reference record: experimental
References: PMID 17095238, 1309801, 1741382, 16666908

Summary (from the reference record of this pathway):
Flavonoids are a class of plant secondary metabolites widely distributed in the plant kingdom. Over 10,000 flavonoids have been described in the literature [PMID 17587669]. They display important functions as attractants for pollinators, protective agents against UV light and various pathogens, antibiotics, and signal molecules involved in symbiosis with Rhizobia. Apart from their biological functions, they are also known for their antioxidant and anticancer and other bioactivities in humans. Flavonoids are usually found as water-soluble glycosides. However, the occurrence of methoxylated, acylated or sulfated derivatives of flavonoids have also been reported in plants. The presence of over 80 different flavonoids sulfates has been reported from various plant species. Enzymatic sulfonation of flavonoids is catalyzed by a family of sulfotransferases (STs) that transfer the sulfonate group of 3'-phosphoadenylyl-sulfate to the hydroxyl group of a flavonoid to produce a sulfate flavonoid ester.
